Glycosylphosphatidylinositol-anchor biosynthesis in Pseudomonas taiwanensis

Class: Glycolipid biosynthesis. Proteins placed by automatic annotation (unreviewed entries).

Other members. Genes: ICN73_09030 (A0A7L9GKG3)
